# Biosynthesis of various antibiotics - Bacillus mojavensis
KEGG pathway bmoj00998
Organism: Bacillus mojavensis (Prokaryotes > Bacteria > Bacilli > Bacillus)
Derived from the reference map by orthology, which does not show that the pathway is active here.
Class: Metabolism > Biosynthesis of other secondary metabolites

[Bacilysin biosynthesis, prephenate => bacilysin (module M00787, complete in this genome)]
Step 1: Prephenate => 3-[(4R)-4-Hydroxycyclohexa-1,5-dien-1-yl]-2-oxopropanoate. Prephenate <=> 3-[(4R)-4-Hydroxycyclohexa-1,5-dien-1-yl]-2-oxopropanoate + CO2 (R10934, EC 4.1.1.100). Catalysed by prephenate decarboxylase: bacA (HC660_36820).
Step 2: 3-[(4R)-4-Hydroxycyclohexa-1,5-dien-1-yl]-2-oxopropanoate <=> 3-[(1E,4R)-4-Hydroxycyclohex-2-en-1-ylidene]-2-oxopropanoate (R11065, EC 5.3.3.19). Catalysed by 3-[(4R)-4-hydroxycyclohexa-1,5-dien-1-yl]-2-oxopropanoate isomerase: bacB (HC660_36810).
Step 3: 3-[(1E,4R)-4-Hydroxycyclohex-2-en-1-ylidene]-2-oxopropanoate => (3E)-3-[(1R,5R,6S)-5-Hydroxy-7-oxabicyclo[4.1.0]heptan-2-ylidene]-2-oxopropanoate. Reaction R11066. No gene is listed for this step.
Step 4: (3E)-3-[(1R,5R,6S)-5-Hydroxy-7-oxabicyclo[4.1.0]heptan-2-ylidene]-2-oxopropanoate => 3-[(1R,2S,5R,6S)-5-Hydroxy-7-oxabicyclo[4.1.0]heptan-2-yl]-2-oxopropanoate. (3E)-3-[(1R,5R,6S)-5-Hydroxy-7-oxabicyclo[4.1.0]heptan-2-ylidene]-2-oxopropanoate + NADH + H+ <=> 3-[(1R,2S,5R,6S)-5-Hydroxy-7-oxabicyclo[4.1.0]heptan-2-yl]-2-oxopropanoate + NAD+ (R11067). Catalysed by bacilysin biosynthesis oxidoreductase BacG: bacG (HC660_36760).
Step 5: 3-[(1R,2S,5R,6S)-5-Hydroxy-7-oxabicyclo[4.1.0]heptan-2-yl]-2-oxopropanoate => L-Dihydroanticapsin. 3-[(1R,2S,5R,6S)-5-Hydroxy-7-oxabicyclo[4.1.0]heptan-2-yl]-2-oxopropanoate + L-Phenylalanine <=> L-Dihydroanticapsin + Phenylpyruvate (R11068). Catalysed by bacilysin biosynthesis transaminase BacF: bacF (HC660_36770).
Step 6: L-Dihydroanticapsin => L-Anticapsin. L-Dihydroanticapsin + NAD+ <=> L-Anticapsin + NADH + H+ (R10917, EC 1.1.1.385). Catalysed by dihydroanticapsin dehydrogenase: bacC (HC660_36800).
Step 7: L-Anticapsin => Bacilysin. L-Anticapsin + L-Alanine + ATP <=> Bacilysin + Orthophosphate + ADP (R11064, EC 6.3.2.49). Catalysed by L-alanine-L-anticapsin ligase: bacD (HC660_36790).

[Kanosamine biosynthesis, glucose-6P => kanosamine (module M00877, complete in this genome)]
Step 1: D-Glucose 6-phosphate => 3-Dehydro-D-glucose 6-phosphate. D-Glucose 6-phosphate + NAD+ <=> 3-Dehydro-D-glucose 6-phosphate + NADH + H+ (R10519, EC 1.1.1.361). Catalysed by glucose-6-phosphate 3-dehydrogenase: ntdC (HC660_11090).
Step 2: 3-Dehydro-D-glucose 6-phosphate => Kanosamine 6-phosphate. Kanosamine 6-phosphate + 2-Oxoglutarate <=> 3-Dehydro-D-glucose 6-phosphate + L-Glutamate (R10698, EC 2.6.1.104). Catalysed by 3-dehydro-glucose-6-phosphate---glutamate transaminase: ntdA (HC660_11110).
Step 3: Kanosamine 6-phosphate => Kanosamine. Kanosamine 6-phosphate + H2O <=> Kanosamine + Orthophosphate (R10547, EC 3.1.3.92). Catalysed by kanosamine-6-phosphate phosphatase: ntdB (HC660_11100).

[Further reactions]
Anthraniloyl-CoA => 2-Methylquinolin-4-ol. Anthraniloyl-CoA + 2 Malonyl-CoA <=> 2-Methylquinolin-4-ol + 3 CO2 + 3 CoA (R12049, EC 2.3.1.-). Catalysed by acyl carrier protein: acpA (HC660_16560).

[Modules complete in this genome]
Kanosamine biosynthesis, glucose-6P => kanosamine (M00877)
Bacilysin biosynthesis, prephenate => bacilysin (M00787)
